Chorismate biosynthesis in Aulographum hederae CBS 113979

Class: Metabolic intermediate biosynthesis. Proteins placed by automatic annotation (unreviewed entries).

Sub-pathway: chorismate from D-erythrose 4-phosphate and phosphoenolpyruvate
Step 1 of 7: 3-deoxy-7-phosphoheptulonate synthase (EC 2.5.1.54). Genes: K402DRAFT_414904 (A0A6G1GNM1), K402DRAFT_391941 (A0A6G1H537)
  D-erythrose 4-phosphate + phosphoenolpyruvate + H2O = 7-phospho-2-dehydro-3-deoxy-D-arabino-heptonate + phosphate [RHEA:14717]
Step 6 of 7: 3-phosphoshikimate 1-carboxyvinyltransferase (EC 2.5.1.19); 3-dehydroquinate synthase (EC 4.2.3.4); 3-dehydroquinate dehydratase (EC 4.2.1.10); shikimate dehydrogenase (NADP(+)) (EC 1.1.1.25); shikimate kinase (EC 2.7.1.71). Genes: K402DRAFT_466065 (A0A6G1GR03)
  3-phosphoshikimate + phosphoenolpyruvate = 5-O-(1-carboxyvinyl)-3-phosphoshikimate + phosphate [RHEA:21256]
  7-phospho-2-dehydro-3-deoxy-D-arabino-heptonate = 3-dehydroquinate + phosphate [RHEA:21968]
  3-dehydroquinate = 3-dehydroshikimate + H2O [RHEA:21096]
  shikimate + NADP(+) = 3-dehydroshikimate + NADPH + H(+) [RHEA:17737]
  shikimate + ATP = 3-phosphoshikimate + ADP + H(+) [RHEA:13121]
Step 7 of 7: chorismate synthase (EC 4.2.3.5). Genes: K402DRAFT_463551 (A0A6G1H0W3)
  5-O-(1-carboxyvinyl)-3-phosphoshikimate = chorismate + phosphate [RHEA:21020]
